Urea cycle in Gordonibacter pamelaeae ERR2221155
Subsystem of AGORA2 Gordonibacter pamelaeae ERR2221155, a genome-scale metabolic model of Gordonibacter pamelaeae ERR2221155, version 2.01. It holds 5 reactions and 3 genes.
Reactions are grouped by the subsystem they have in other AGORA2 strains.

- Acetyl-CoA + L-glutamate => N-acetyl-L-glutamate(2-) + Coenzyme A + proton in the cytoplasm. N-acetylglutamate synthase (EC 2.3.1.1), encoded by ERR2221155.contigs.RAST.CDS.104.
- 2-acetamido-5-oxopentanoate + Nicotinamide adenine dinucleotide phosphate + hydrogenphosphate <=> N-acetyl-L-gamma-glutamyl phosphate(3-) + proton + Nicotinamide adenine dinucleotide phosphate - reduced in the cytoplasm. N-acetyl-g-glutamyl-phosphate reductase (EC 1.2.1.38), encoded by ERR2221155.contigs.RAST.CDS.105.
- L-Glutamate 5-semialdehyde => 1-Pyrroline-5-carboxylate + Water + proton in the cytoplasm. L-Glutamate 5-Semialdehyde Dehydratase (Spontaneous), no gene assigned.
- Carbamoyl phosphate + Ornithine <=> L-citrulline + proton + hydrogenphosphate in the cytoplasm. ornithine carbamoyltransferase (EC 2.1.3.3), encoded by ERR2221155.contigs.RAST.CDS.2602.
- proton + Ornithine => Carbon dioxide + Putrescine in the cytoplasm. Ornithine Decarboxylase (EC 4.1.1.17), no gene assigned.

Genes: ERR2221155.contigs.RAST.CDS.104, ERR2221155.contigs.RAST.CDS.105, ERR2221155.contigs.RAST.CDS.2602